TCA cycle in Nanohaloarchaea archaeon SG9

Genome GCA_001761425.1 (Euryarchaeota); 3 of 16 orthologous groups present.

- GltA, Citrate synthase (COG0372; EC 2.3.3.16): AQV86_06035 (AOV95444.1, 234 aa)
- SucD, Succinyl-CoA synthetase, alpha subunit (COG0074; EC 6.2.1.5): AQV86_06050 (AOV95447.1, 297 aa)
- SucC, Succinyl-CoA synthetase, beta subunit (COG0045; EC 6.2.1.5): AQV86_06065 (AOV95450.1, 381 aa)
Not found in this genome: AcnA (COG1048), AcnB (COG1049), Icd (COG0538), IcdM (COG2838), LeuB (COG0473), SucA (COG0567), SdhA (COG1053), SdhB/FrdB (COG0479), TtdA (COG1951), FumA (COG1838), FumC (COG0114), Mdh (COG0039), AllD (COG2055)
